Organism: Haloquadratum walsbyi DSM 16790. Proteins placed by automatic annotation (unreviewed entries).

Other members. Genes: idiA (HQ_2772A, Q18GL7)

Pathway: dimethylallyl diphosphate biosynthesis (isoprenoid biosynthesis) in Haloquadratum walsbyi DSM 16790.
